Pentose phosphate pathway in Paraliobacillus zengyii X-1125

Genome GCF_003268595.1 (Bacilli); 7 of 8 orthologous groups present.

- Zwf, Glucose-6-phosphate dehydrogenase (COG0364; EC 1.1.1.49): DM447_RS03445 (WP_112179914.1, 491 aa)
  D-glucose 6-phosphate + NADP(+) = 6-phospho-D-glucono-1,5-lactone + NADPH + H(+)
- Pgl, 6-phosphogluconolactonase (COG0363; EC 3.1.1.31): DM447_RS15220 (WP_112182040.1, 245 aa)
  6-phospho-D-glucono-1,5-lactone + H2O = 6-phospho-D-gluconate + H(+)
- Gnd, 6-phosphogluconate dehydrogenase (COG0362; EC 1.1.1.44): DM447_RS03440 (WP_112179913.1, 472 aa)
  6-phospho-D-gluconate + NADP(+) = D-ribulose 5-phosphate + CO2 + NADPH
- Rpe, Ribulose-5-phosphate 3-epimerase (COG0036; EC 5.1.3.1): DM447_RS08460 (WP_112180803.1, 217 aa)
  D-ribulose 5-phosphate = D-xylulose 5-phosphate
- RpiA, Ribose 5-phosphate isomerase A (COG0120; EC 5.3.1.6): DM447_RS14930 (WP_112181985.1, 226 aa)
  aldehydo-D-ribose 5-phosphate = D-ribulose 5-phosphate
- RpiB, Ribose 5-phosphate isomerase B (COG0698; EC 5.3.1.6): DM447_RS16075 (WP_112182203.1, 149 aa)
  aldehydo-D-ribose 5-phosphate = D-ribulose 5-phosphate
- TktA, Transketolase (COG0021; EC 2.2.1.1): DM447_RS06915 (WP_112180515.1, 664 aa), DM447_RS09410 (WP_112180981.1, 668 aa)
  D-sedoheptulose 7-phosphate + D-glyceraldehyde 3-phosphate = aldehydo-D-ribose 5-phosphate + D-xylulose 5-phosphate
Not found in this genome: TalB (COG0176)
